# D-Amino acid metabolism - Nitrospira sp. KM1
KEGG pathway nif00470
Organism: Nitrospira sp. KM1 (Prokaryotes > Bacteria > Nitrospirota > Nitrospira)
Genes are placed on KEGG's reference pathway by orthology. The organism may not use every step.
Only part of this genome's gene assignments is listed here.
Class: Metabolism > Metabolism of other amino acids

Reactions
  D-Ornithine <=> 5-Amino-2-oxopentanoic acid. D-Ornithine + 2-Oxo acid <=> 5-Amino-2-oxopentanoic acid + D-Amino acid (R02459, EC 2.6.1.21). Catalysed by D-alanine transaminase: dat (W02_21520).
  D-Arginine <=> 5-Guanidino-2-oxopentanoate. D-Arginine + 2-Oxo acid <=> 5-Guanidino-2-oxopentanoate + D-Amino acid (R02924, EC 2.6.1.21). Catalysed by D-alanine transaminase: dat.
  L-Alanine <=> D-Alanine (R00401, EC 5.1.1.1). Catalysed by alanine racemase: alr (W02_08320).
  D-Alanine <=> Pyruvate. D-Alanine + 2-Oxoglutarate <=> Pyruvate + D-Glutamate (R01148, EC 2.6.1.21). Catalysed by D-alanine transaminase: dat.
  D-Alanine => D-Alanyl-D-alanine. ATP + 2 D-Alanine <=> ADP + Orthophosphate + D-Alanyl-D-alanine (R01150, EC 6.3.2.4). Catalysed by D-alanine-D-alanine ligase: ddlA (W02_27610), ddlB (W02_29730).
  D-Alanine <=> Pyruvate. D-Amino acid + Pyruvate <=> 2-Oxo acid + D-Alanine (R01344, EC 2.6.1.21). Catalysed by D-alanine transaminase: dat.
  D-Glutamine => D-Glutamate. D-Glutamine + H2O <=> D-Glutamate + Ammonia (R01579, EC 3.5.1.2). Catalysed by phosphoribosylformylglycinamidine synthase subunit PurQ / glutaminase: purQ (W02_39710).
  D-Glutamate => UDP-N-acetylmuramoyl-L-alanyl-D-glutamate. ATP + UDP-N-acetylmuramoyl-L-alanine + D-Glutamate <=> ADP + Orthophosphate + UDP-N-acetylmuramoyl-L-alanyl-D-glutamate (R02783, EC 6.3.2.9). Catalysed by UDP-N-acetylmuramoylalanine--D-glutamate ligase: murD (W02_29680).
  D-Phenylalanine <=> Phenylpyruvate. D-Phenylalanine + 2-Oxoglutarate <=> Phenylpyruvate + D-Glutamate (R01582, EC 2.6.1.21). Catalysed by D-alanine transaminase: dat.
  LL-2,6-Diaminoheptanedioate <=> meso-2,6-Diaminoheptanedioate (R02735, EC 5.1.1.7). Catalysed by diaminopimelate epimerase: dapF (W02_28770).
  meso-2,6-Diaminoheptanedioate => L-Lysine. meso-2,6-Diaminoheptanedioate <=> L-Lysine + CO2 (R00451, EC 4.1.1.20). Catalysed by diaminopimelate decarboxylase: lysA (W02_27720).
  D-Lysine => 6-Amino-2-oxohexanoate. D-Lysine + 2-Oxo acid <=> 6-Amino-2-oxohexanoate + D-Amino acid (R02851, EC 2.6.1.21). Catalysed by D-alanine transaminase: dat.
